Organism: Durio zibethinus
Source: MapMan bin assignment (PLAZA 5.0)

Genes assigned to this bin (2):
- Duzib093G2223
- Duzib128G1605

MapMan bin: Carbohydrate metabolism > oligosaccharide metabolism > raffinose alpha-galactosidase
Identifier: 3.4.4
Parent bin: Carbohydrate metabolism > oligosaccharide metabolism
